Organism: Spirodela polyrhiza
Source: MapMan bin assignment (PLAZA 5.0)

Genes assigned to this bin (1):
- Spipo13G0056100

MapMan bin: Vesicle trafficking > Golgi-ER retrograde trafficking > Coat protein I (COPI) coatomer machinery > coat protein complex > subunit epsilon
Identifier: 22.2.1.1.3
Parent bin: Vesicle trafficking > Golgi-ER retrograde trafficking > Coat protein I (COPI) coatomer machinery > coat protein complex
